Glycerophospholipid metabolism in Dietzia lutea

Class: Membrane lipid metabolism. Proteins placed by automatic annotation (unreviewed entries).

Member: glycerol-3-phosphate dehydrogenase [NAD(P)(+)] (EC 1.1.1.94); glycerol-3-phosphate dehydrogenase (NAD(+)) (EC 1.1.1.8). Genes: gpsA (A6035_09055, A0A2S1R7P5)
  sn-glycerol 3-phosphate + NAD(+) = dihydroxyacetone phosphate + NADH + H(+) [RHEA:11092]
  sn-glycerol 3-phosphate + NADP(+) = dihydroxyacetone phosphate + NADPH + H(+) [RHEA:11096]
